LPS lipid A biosynthesis in Gordonibacter urolithinfaciens

Class: Bacterial outer membrane biogenesis. Proteins placed by automatic annotation (unreviewed entries).

Member: UDP-N-acetylglucosamine diphosphorylase (EC 2.7.7.23); glucosamine-1-phosphate N-acetyltransferase (EC 2.3.1.157). Genes: glmU (GO738_01810, A0A6N8IE26)
  N-acetyl-alpha-D-glucosamine 1-phosphate + UTP + H(+) = UDP-N-acetyl-alpha-D-glucosamine + diphosphate [RHEA:13509]
  alpha-D-glucosamine 1-phosphate + acetyl-CoA = N-acetyl-alpha-D-glucosamine 1-phosphate + CoA + H(+) [RHEA:13725]
